L-homocysteine biosynthesis in Acinetobacter gerneri DSM 14967 = CIP 107464 = MTCC 9824

Class: Amino-acid biosynthesis. Proteins placed by automatic annotation (unreviewed entries).

Sub-pathway: L-homocysteine from S-adenosyl-L-homocysteine
Step 1 of 1: adenosylhomocysteinase (EC 3.13.2.1). Genes: ahcY (F960_02362, N8ZP81)
  S-adenosyl-L-homocysteine + H2O = L-homocysteine + adenosine [RHEA:21708]
